# Mannose type O-glycan biosynthesis - Polistes fuscatus (common paper wasp)
KEGG pathway pfuc00515
Organism: Polistes fuscatus (common paper wasp) (Eukaryotes > Animals > Insects > Hymenoptera)
Derived from the reference map by orthology, which does not show that the pathway is active here.
Class: Metabolism > Glycan biosynthesis and metabolism

Biosynthesis of mammalian O-mannosyl glycans is initiated by the transfer of mannose from mannose-P-Dol to serine or threonine residue, followed by extensions with N-acetylglucosamine (GlcNAc) and galactose (Gal) to generate core M1, M2 and M3 glycans. Core M1 and M2 glycans can then be further attached by fucose residues, sialic acid terminals and sulfatded glucuroinc acid terminals. Core M3 glycan is involved in the synthesis of alpha-dystroglycan, a heavily glycosylated protein found in muscle and brain tissues. Core M3 glycan contains a tandem repeat of ribitol 5-phosphate (Rbo5P) and -alpha3-GlcA-beta3-Xyl- repeating structures. Defects of genes encoding core glycans and modified core M3 glycans are associated with various congenital diseases, such as muscular dystrophies caused by reduced O-mannosylation of alpha-dystroglycan in skeletal muscles.

Reactions:
  Dolichyl phosphate D-mannose + [Protein]-L-serine => (Man)1 (Ser/Thr)1. Dolichyl phosphate D-mannose + [Protein]-L-serine <=> Dolichyl phosphate + G13027 (R07620, EC 2.4.1.109). Catalysed by dolichyl-phosphate-mannose-protein mannosyltransferase: twisted (122514905), rt (122515766).
  (GalNAc)1 (GlcNAc)1 (Man)1 (Rib-ol)1 (P)2 (Ser/Thr)1 => (GalNAc)1 (GlcNAc)1 (Man)1 (Rib-ol)2 (P)3 (Ser/Thr)1. G13093 + CDP-ribitol <=> G13094 + CMP (R12295, EC 2.7.8.-). Catalysed by fukutin-related protein: 122523984.
  (GalNAc)1 (GlcNAc)1 (Man)1 (Rib-ol)2 (Xyl)1 (P)3 (Ser/Thr)1 => (GalNAc)1 (GlcA)1 (GlcNAc)1 (Man)1 (Rib-ol)2 (Xyl)1 (P)3 (Ser/Thr)1. G13095 + UDP-D-glucuronate <=> G13096 + UDP (R12296, EC 2.4.1.-). Catalysed by beta-1,4-glucuronyltransferase 1: 122523640, 122524804.
  (GalNAc)1 (GlcA)1 (GlcNAc)1 (Man)1 (Rib-ol)2 (Xyl)1 (P)3 (Ser/Thr)1 => (GalNAc)1 (GlcA)1 (GlcNAc)1 (Man)1 (Rib-ol)2 (Xyl)2 (P)3 (Ser/Thr)1. G13096 + UDP-D-xylose <=> G13097 + UDP (R12297, EC 2.4.2.-). Catalysed by glycosyltransferase-like protein LARGE: 122520839.
  (GalNAc)1 (GlcA)1 (GlcNAc)1 (Man)1 (Rib-ol)2 (Xyl)2 (P)3 (Ser/Thr)1 => (GalNAc)1 (GlcA)2 (GlcNAc)1 (Man)1 (Rib-ol)2 (Xyl)2 (P)3 (Ser/Thr)1. G13097 + UDP-D-glucuronate <=> G13098 + UDP (R12298, EC 2.4.1.-). Catalysed by glycosyltransferase-like protein LARGE: 122520839.
